# DNA damage response > DNA damage sensing and signalling > DNA double-strand break response kinase (ATM)

Organism: Cardamine hirsuta
Source: MapMan bin assignment (PLAZA 5.0)

Genes assigned to this bin (2):
- CARHR156920
- CARHR156930

Identifier: 14.1.1
Parent bin: DNA damage response > DNA damage sensing and signalling
